IMP biosynthesis via salvage pathway in Shigella sonnei Ss046

Class: Purine metabolism. Proteins placed by automatic annotation (unreviewed entries).

Sub-pathway: IMP from hypoxanthine
Step 1 of 1: hypoxanthine phosphoribosyltransferase (EC 2.4.2.8). Genes: hpt (SSON_0133, Q3Z5N5)
  IMP + diphosphate = hypoxanthine + 5-phospho-alpha-D-ribose 1-diphosphate [RHEA:17973]
  GMP + diphosphate = guanine + 5-phospho-alpha-D-ribose 1-diphosphate [RHEA:25424]

Sub-pathway: IMP from inosine
Step 1 of 1: inosine kinase (EC 2.7.1.73). Genes: gsk (SSON_0464, Q3Z4S2)
  guanosine + ATP = GMP + ADP + H(+) [RHEA:27710]
  inosine + ATP = IMP + ADP + H(+) [RHEA:21140]
